A KEGG organism pathway
Organism: Streptomyces lividans (Prokaryotes > Bacteria > Actinomycetota > Streptomyces)
The steps and any description are KEGG's general ones. This genome's genes are matched to them by orthology.

Reaction sequence 1 (genes listed for only part of it):
Step 1: Phenylacetic acid => Phenylacetyl-CoA. ATP + Phenylacetic acid + CoA <=> AMP + Diphosphate + Phenylacetyl-CoA (R02539, EC 6.2.1.30). Catalysed by phenylacetate-CoA ligase: paaK (SLIV_01965).
Step 2: Phenylacetyl-CoA => 2-(1,2-Epoxy-1,2-dihydrophenyl)acetyl-CoA. Phenylacetyl-CoA + Oxygen + NADPH + H+ <=> 2-(1,2-Epoxy-1,2-dihydrophenyl)acetyl-CoA + H2O + NADP+ (R09838, EC 1.14.13.149). Catalysed by ring-1,2-phenylacetyl-CoA epoxidase subunit PaaA: paaA (SLIV_01955); ring-1,2-phenylacetyl-CoA epoxidase subunit PaaB: paaB (SLIV_01950); ring-1,2-phenylacetyl-CoA epoxidase subunit PaaC: SLIV_01945; ring-1,2-phenylacetyl-CoA epoxidase subunit PaaD: SLIV_01940; ring-1,2-phenylacetyl-CoA epoxidase subunit PaaE: SLIV_01935.
Step 3: 2-(1,2-Epoxy-1,2-dihydrophenyl)acetyl-CoA <=> 2-Oxepin-2(3H)-ylideneacetyl-CoA (R09837, EC 5.3.3.18). Catalysed by 2-(1,2-epoxy-1,2-dihydrophenyl)acetyl-CoA isomerase: SLIV_12660.
Step 4: 2-Oxepin-2(3H)-ylideneacetyl-CoA => 3-Oxo-5,6-dehydrosuberyl-CoA semialdehyde. Reaction R09836. No gene is listed for this step.
Step 5: 3-Oxo-5,6-dehydrosuberyl-CoA semialdehyde => 3-Oxo-5,6-dehydrosuberyl-CoA. Reaction R09820. No gene is listed for this step.
Step 6: 3-Oxo-5,6-dehydrosuberyl-CoA => 5-Carboxy-2-pentenoyl-CoA. 3-Oxo-5,6-dehydrosuberyl-CoA + CoA <=> 5-Carboxy-2-pentenoyl-CoA + Acetyl-CoA (R09839, EC 2.3.1.223). Catalysed by 2-(1,2-epoxy-1,2-dihydrophenyl)acetyl-CoA isomerase: SLIV_12660.
Step 7: 5-Carboxy-2-pentenoyl-CoA => (3S)-3-Hydroxyadipyl-CoA. 5-Carboxy-2-pentenoyl-CoA + H2O <=> (3S)-3-Hydroxyadipyl-CoA (R06942, EC 4.2.1.17). Catalysed by enoyl-CoA hydratase: SLIV_11210.
Step 8: (3S)-3-Hydroxyadipyl-CoA => 3-Oxoadipyl-CoA. (3S)-3-Hydroxyadipyl-CoA + NAD+ <=> 3-Oxoadipyl-CoA + NADH + H+ (R06941, EC 1.1.1.157). Catalysed by 3-hydroxybutyryl-CoA dehydrogenase: SLIV_06050, hbd (SLIV_11570), SLIV_19105, fadB2 (SLIV_29770).
Step 9: 3-Oxoadipyl-CoA => Succinyl-CoA. Reaction R00829. No gene is listed for this step.

Further reactions:
  trans-Cinnamate => cis-3-(3-Carboxyethenyl)-3,5-cyclohexadiene-1,2-diol. trans-Cinnamate + Oxygen + NADH + H+ <=> cis-3-(3-Carboxyethenyl)-3,5-cyclohexadiene-1,2-diol + NAD+ (R06783, EC 1.14.12.19). Catalysed by 3-phenylpropionate/trans-cinnamate dioxygenase ferredoxin reductase component: SLIV_00970, SLIV_03690, SLIV_25340, SLIV_27175; 3-phenylpropionate/trans-cinnamate dioxygenase ferredoxin component: SLIV_28100.
  trans-3-Hydroxycinnamate => trans-2,3-Dihydroxycinnamate. trans-3-Hydroxycinnamate + Oxygen + NADH + H+ <=> trans-2,3-Dihydroxycinnamate + H2O + NAD+ (R06787, EC 1.14.13.127). Catalysed by 3-(3-hydroxy-phenyl)propionate hydroxylase: SLIV_09750.
  3-(3-Hydroxyphenyl)propanoic acid => 3-(2,3-Dihydroxyphenyl)propanoate. 3-(3-Hydroxyphenyl)propanoic acid + Oxygen + NADH + H+ <=> 3-(2,3-Dihydroxyphenyl)propanoate + H2O + NAD+ (R06786, EC 1.14.13.127). Catalysed by 3-(3-hydroxy-phenyl)propionate hydroxylase: SLIV_09750.
  Phenylpropanoate => cis-3-(Carboxy-ethyl)-3,5-cyclo-hexadiene-1,2-diol. Phenylpropanoate + Oxygen + NADH + H+ <=> cis-3-(Carboxy-ethyl)-3,5-cyclo-hexadiene-1,2-diol + NAD+ (R06782, EC 1.14.12.19). Catalysed by 3-phenylpropionate/trans-cinnamate dioxygenase ferredoxin reductase component: SLIV_00970, SLIV_03690, SLIV_25340, SLIV_27175; 3-phenylpropionate/trans-cinnamate dioxygenase ferredoxin component: SLIV_28100.
  Phenylacetyl-CoA => Phenylacetic acid. Phenylacetyl-CoA + H2O <=> Phenylacetic acid + CoA (R09840, EC 3.1.2.-). Catalysed by acyl-CoA thioesterase: SLIV_01960.
  Phenylpyruvate <=> L-Phenylalanine. L-Phenylalanine + 2-Oxoglutarate <=> Phenylpyruvate + L-Glutamate (R00694, EC 2.6.1.1, 2.6.1.9). Catalysed by aspartate aminotransferase: aspC (SLIV_15115); histidinol-phosphate aminotransferase: pat (SLIV_18600), hisC (SLIV_27440), SLIV_28420.
  Phenylpyruvate => 2-Hydroxyphenylacetate. Phenylpyruvate + Oxygen <=> 2-Hydroxyphenylacetate + CO2 (R01372, EC 1.13.11.27). Catalysed by 4-hydroxyphenylpyruvate dioxygenase: hpd (SLIV_23060).
  2-Phenylacetamide => Phenylacetic acid. 2-Phenylacetamide + H2O <=> Phenylacetic acid + Ammonia (R02540, EC 3.5.1.4). Catalysed by amidase: SLIV_01310, SLIV_06435.
  L-Phenylalanine => 2-Phenylacetamide. L-Phenylalanine + Oxygen <=> 2-Phenylacetamide + CO2 (R00698, EC 1.11.1.21). Catalysed by catalase-peroxidase: katG (SLIV_35140).
  Phenylethyl alcohol <=> Phenylacetaldehyde. Phenylethyl alcohol + NAD+ <=> Phenylacetaldehyde + NADH + H+ (R02611, EC 1.1.1.90). Catalysed by aryl-alcohol dehydrogenase: SLIV_04610, SLIV_06215, SLIV_32875.

The pathway described above: Phenylalanine metabolism - Streptomyces lividans
KEGG pathway slv00360
Class: Metabolism > Amino acid metabolism
